Organism: Leptospira fluminis. Proteins placed by automatic annotation (unreviewed entries).

Sub-pathway: dUMP from dCTP (dUTP route)
Step 2 of 2: dUTP diphosphatase (EC 3.6.1.23). Genes: dut (EHO61_12205, A0A4R9GM98)
  dUTP + H2O = dUMP + diphosphate + H(+) [RHEA:10248]

Pathway: dUMP biosynthesis (pyrimidine metabolism) in Leptospira fluminis.
